Fatty acid beta-oxidation in Aspergillus wentii DTO 134E9

Class: Lipid metabolism. Proteins placed by automatic annotation (unreviewed entries).

Member: enoyl-CoA hydratase 2 (EC 4.2.1.119); (3R)-hydroxyacyl-CoA dehydrogenase (EC 1.1.1.n12). Genes: ASPWEDRAFT_614846 (A0A1L9RE89)
  a (3R)-3-hydroxyacyl-CoA = a (2E)-enoyl-CoA + H2O [RHEA:26526]
  a (3R)-3-hydroxyacyl-CoA + NAD(+) = a 3-oxoacyl-CoA + NADH + H(+) [RHEA:32711]
Other members. Genes: ASPWEDRAFT_38012 (A0A1L9RNE0)
